EMBL GEMs Mycobacterium haemophilum DSM 44634 ATCC 29548: Purine and Pyrimidine Biosynthesis
Organism: Mycobacterium haemophilum DSM 44634 ATCC 29548
20 reactions and 22 genes.
The model file names no subsystems; reactions are grouped by the subsystem or pathway that their identifiers have in BiGG, VMH, KEGG or MetaCyc, so a group may be only a fragment of its pathway.

reaction | equation | compartment | EC | gene rule | PMID
Adenylosuccinate synthase | L-Aspartate + GTP + IMP => N6-(1,2-Dicarboxyethyl)-AMP + GDP + 2 H+ + Phosphate | cytosol | 6.3.4.4 | WP_047313743.1 | -
Adenylsuccinate lyase | N6-(1,2-Dicarboxyethyl)-AMP <=> AMP + Fumarate | cytosol | 4.3.2.2 | WP_047315162.1 | -
Adenylosuccinate lyase | (S)-2-[5-Amino-1-(5-phospho-D-ribosyl)imidazole-4-carboxamido]succinate <=> 5-Amino-1-(5-Phospho-D-ribosyl)imidazole-4-carboxamide + Fumarate | cytosol | 4.3.2.2 | WP_047315162.1 | -
Phosphoribosylaminoimidazolecarboxamide formyltransferase | 10-Formyltetrahydrofolate + 5-Amino-1-(5-Phospho-D-ribosyl)imidazole-4-carboxamide <=> 5-Formamido-1-(5-phospho-D-ribosyl)imidazole-4-carboxamide + 5,6,7,8-Tetrahydrofolate | cytosol | 2.1.2.3 | WP_054879445.1 | -
IMP cyclohydrolase | H2O + IMP <=> 5-Formamido-1-(5-phospho-D-ribosyl)imidazole-4-carboxamide | cytosol | 3.5.4.10 | WP_054879445.1 | -
Phosphoribosylglycinamide formyltransferase | 10-Formyltetrahydrofolate + N1-(5-Phospho-D-ribosyl)glycinamide <=> N2-Formyl-N1-(5-phospho-D-ribosyl)glycinamide + H+ + 5,6,7,8-Tetrahydrofolate | cytosol | 2.1.2.2 | WP_054879444.1 | -
Phosphoribosylformylglycinamidine synthase | ATP + N2-Formyl-N1-(5-phospho-D-ribosyl)glycinamide + L-Glutamine + H2O => ADP + 2-(Formamido)-N1-(5-phospho-D-ribosyl)acetamidine + L-Glutamate + H+ + Phosphate | cytosol | 6.3.5.3 | WP_054879331.1 and WP_082607671.1 | -
Phosphoribosylaminoimidazole synthase | ATP + 2-(Formamido)-N1-(5-phospho-D-ribosyl)acetamidine => ADP + 5-amino-1-(5-phospho-D-ribosyl)imidazole + 2 H+ + Phosphate | cytosol | 6.3.3.1 | WP_047315190.1 | -
Aspartate carbamoyltransferase | L-Aspartate + Carbamoyl phosphate => N-Carbamoyl-L-aspartate + H+ + Phosphate | cytosol | 2.1.3.2 | WP_047316293.1 | -
Dihydroorotase | (S)-Dihydroorotate + H2O <=> N-Carbamoyl-L-aspartate + H+ | cytosol | 3.5.2.3 | WP_047316292.1 | -
CTP synthase (glutamine) | ATP + L-Glutamine + H2O + UTP => ADP + CTP + L-Glutamate + 2 H+ + Phosphate | cytosol | 6.3.4.2 | WP_047314034.1 | -
Dihydoorotic acid dehydrogenase (quinone8) | (S)-Dihydroorotate + Ubiquinone-8 => Orotate + Ubiquinol-8 | cytosol | - | WP_054879857.1 | -
Orotate phosphoribosyltransferase | Orotidine 5'-phosphate + Diphosphate <=> Orotate + 5-Phospho-alpha-D-ribose 1-diphosphate | cytosol | 2.4.2.10 | WP_047313824.1 | -
Glutamine phosphoribosyldiphosphate amidotransferase | L-Glutamine + H2O + 5-Phospho-alpha-D-ribose 1-diphosphate => L-Glutamate + Diphosphate + 5-Phospho-beta-D-ribosylamine | cytosol | 2.4.2.14 | WP_047315189.1 or WP_054880076.1 | -
Phosphoribosylglycinamide synthase | ATP + Glycine + 5-Phospho-beta-D-ribosylamine <=> ADP + N1-(5-Phospho-D-ribosyl)glycinamide + H+ + Phosphate | cytosol | 6.3.4.13 | WP_054879318.1 | -
Dihydroorotic acid (menaquinone-8) | (S)-Dihydroorotate + Menaquinone 8 => Menaquinol 8 + Orotate | cytosol | - | WP_054879857.1 | -
IMP dehydrogenase | H2O + IMP + NAD+ => H+ + NADH + Xanthosine 5'-phosphate | cytosol | 1.1.1.205 | WP_047313249.1 or (WP_047315534.1 and WP_047315535.1 and WP_054879991.1) | -
GMP synthase | ATP + L-Glutamine + H2O + Xanthosine 5'-phosphate => AMP + L-Glutamate + GMP + 2 H+ + Diphosphate | cytosol | 6.3.5.2 | WP_054881078.1 | -
Orotidine-5'-phosphate decarboxylase | H+ + Orotidine 5'-phosphate => CO2 + UMP | cytosol | 4.1.1.23 | WP_054880172.1 | -
Phosphoribosylaminoimidazolesuccinocarboxamide synthase | 5-amino-1-(5-phospho-D-ribosyl)imidazole-4-carboxylate + L-Aspartate + ATP => (S)-2-[5-Amino-1-(5-phospho-D-ribosyl)imidazole-4-carboxamido]succinate + ADP + H+ + Phosphate | cytosol | 6.3.2.6 | WP_054879326.1 | -